Glycine biosynthesis in Halovulum dunhuangense

Class: Amino-acid biosynthesis. Proteins placed by automatic annotation (unreviewed entries).

Sub-pathway: glycine from L-serine
Step 1 of 1: glycine hydroxymethyltransferase (EC 2.1.2.1). Genes: glyA (HMH01_12235, A0A849L4D2)
  (6R)-5,10-methylene-5,6,7,8-tetrahydrofolate + glycine + H2O = (6S)-5,6,7,8-tetrahydrofolate + L-serine [RHEA:15481]
